Mureine biosynthesis in Woeseia oceani XK5

Genome GCF_001677435.1 (Gammaproteobacteria); 10 of 11 orthologous groups present.

- MurA, UDP-N-acetylglucosamine enolpyruvyl transferase (COG0766; EC 2.5.1.7): BA177_RS01840 (WP_068612230.1, 420 aa)
- MurB, UDP-N-acetylmuramate dehydrogenase (COG0812; 1.3.1.98): BA177_RS14150 (WP_231892451.1, 299 aa)
- MurC, UDP-N-acetylmuramate-alanine ligase (COG0773; EC 6.3.2.8): BA177_RS14155 (WP_068617269.1, 474 aa), BA177_RS14405 (WP_068617336.1, 453 aa)
- MurD, UDP-N-acetylmuramoylalanine-D-glutamate ligase (COG0771; EC 6.3.2.9): BA177_RS14170 (WP_231892452.1, 450 aa)
- MurE, UDP-N-acetylmuramyl tripeptide synthase (COG0769; EC 6.3.2.13): BA177_RS14185 (WP_082990128.1, 500 aa)
- MurF, UDP-N-acetylmuramyl pentapeptide synthase (COG0770; EC 6.3.2.10): BA177_RS14180 (WP_068617276.1, 454 aa)
- Rfe, UDP-N-acetylmuramyl pentapeptide phosphotransferase/UDP-N-acetylglucosamine-1-phosphate transferase (COG0472; EC 2.7.8.13): BA177_RS06695 (WP_068614508.1, 354 aa), BA177_RS14175 (WP_068617274.1, 360 aa)
- MurG, UDP-N-acetylglucosamine:LPS N-acetylglucosamine transferase (COG0707; EC 2.4.1.227): BA177_RS14160 (WP_068617270.1, 362 aa)
- DdlA, D-alanine-D-alanine ligase (COG1181; EC 6.3.2.4): BA177_RS01545 (WP_068612134.1, 345 aa), BA177_RS14145 (WP_068617267.1, 327 aa)
- Alr, Alanine racemase (COG0787; EC 5.1.1.1): BA177_RS10725 (WP_068616122.1, 368 aa)
Not found in this genome: MurI (COG0796)
